A KEGG organism pathway
Organism: Eptesicus fuscus (big brown bat) (Eukaryotes > Animals > Mammals > Chiroptera)
The steps and any description are KEGG's general ones. This genome's genes are matched to them by orthology.

Reactions
L-Selenocysteine => L-Alanine + Hydrogen selenide. L-Selenocysteine + Reduced acceptor <=> Hydrogen selenide + L-Alanine + Acceptor (R03599, EC 4.4.1.16). Catalysed by selenocysteine lyase: SCLY (103283230).
Hydrogen selenide => Selenophosphoric acid. ATP + Hydrogen selenide + H2O <=> AMP + Selenophosphoric acid + Orthophosphate (R03595, EC 2.7.9.3). Catalysed by selenide, water dikinase: SEPHS1 (103294030), 103305093, SEPHS2 (129148782).
O-Phosphoseryl-tRNA(Sec) + Selenophosphoric acid => L-Selenocysteinyl-tRNA(Sec). O-Phosphoseryl-tRNA(Sec) + Selenophosphoric acid + H2O <=> L-Selenocysteinyl-tRNA(Sec) + 2 Orthophosphate (R08224, EC 2.9.1.2). Catalysed by O-phospho-L-seryl-tRNASec:L-selenocysteinyl-tRNA synthase: SEPSECS (103284880).
Selenate => Adenylyl selenate. ATP + Selenate <=> Diphosphate + Adenylyl selenate (R04929, EC 2.7.7.4). Catalysed by 3'-phosphoadenosine 5'-phosphosulfate synthase: PAPSS1 (103293869), PAPSS2 (103296375).
Se-Methyl-L-selenocysteine => Methaneselenol. Se-Methyl-L-selenocysteine + H2O <=> Pyruvate + Ammonia + Methaneselenol (R09366, EC 4.4.1.1, 4.4.1.13). Catalysed by kynurenine---oxoglutarate transaminase / cysteine-S-conjugate beta-lyase / glutamine---phenylpyruvate transaminase: KYAT1 (103296179), KYAT3 (103300872); cystathionine gamma-lyase: CTH (103284251).
Se-Methyl-L-selenocysteine => Methylselenopyruvate. Se-Methyl-L-selenocysteine + 4-Methylthio-2-oxobutanoic acid <=> Methylselenopyruvate + L-Methionine (R09373, EC 2.6.1.-). Catalysed by kynurenine---oxoglutarate transaminase / cysteine-S-conjugate beta-lyase / glutamine---phenylpyruvate transaminase: KYAT1, KYAT3.
L-Selenocystathionine => Selenohomocysteine. L-Selenocystathionine + H2O <=> Selenohomocysteine + Ammonia + Pyruvate (R04941, EC 4.4.1.13). Catalysed by kynurenine---oxoglutarate transaminase / cysteine-S-conjugate beta-lyase / glutamine---phenylpyruvate transaminase: KYAT1, KYAT3.
Selenohomocysteine => L-Selenomethionine. Selenohomocysteine + 5-Methyltetrahydropteroyltri-L-glutamate <=> L-Selenomethionine + Tetrahydropteroyltri-L-glutamate (R09365, EC 2.1.1.13). Catalysed by 5-methyltetrahydrofolate--homocysteine methyltransferase: MTR (103293519).
L-Selenomethionine => Methaneselenol. L-Selenomethionine + H2O <=> Methaneselenol + Ammonia + 2-Oxobutanoate (R04770, EC 4.4.1.1). Catalysed by cystathionine gamma-lyase: CTH.
L-Selenomethionine => Selenomethionyl-tRNA(Met). ATP + L-Selenomethionine + tRNA(Met) <=> AMP + Diphosphate + Selenomethionyl-tRNA(Met) (R04773, EC 6.1.1.10). Catalysed by methionyl-tRNA synthetase: MARS2 (103290625), MARS1 (103292463).
Selenite => Hydrogen selenide. Hydrogen selenide + 3 NADP+ + 3 H2O <=> Selenite + 3 NADPH + 5 H+ (R03596, EC 1.8.1.9). Catalysed by thioredoxin reductase (NADPH): TXNRD2 (103287192), TXNRD1 (103288942), TXNRD3 (103302412).
L-Seryl-tRNA(Sec) => O-Phosphoseryl-tRNA(Sec). L-Seryl-tRNA(Sec) + ATP <=> O-Phosphoseryl-tRNA(Sec) + ADP (R08223, EC 2.7.1.164). Catalysed by O-phosphoseryl-tRNA(Sec) kinase: PSTK (103299335).
Methylselenic acid => Methaneselenol. 2 NADPH + 2 H+ + Methylselenic acid <=> 2 NADP+ + 2 H2O + Methaneselenol (R09372, EC 1.8.1.9). Catalysed by thioredoxin reductase (NADPH): TXNRD2, TXNRD1, TXNRD3.

Name of this pathway: Selenocompound metabolism - Eptesicus fuscus (big brown bat)
KEGG pathway efus00450
Class: Metabolism > Metabolism of other amino acids
